MapMan bin: Amino acid metabolism > amino acid degradation > branched-chain amino acids > acyl-CoA dehydrogenase oxidation > ETF electron transfer flavoprotein heterodimer > subunit alpha
Species: Arabidopsis thaliana
Database: MapMan bin assignment (MapMan store resource 532)
Identifier: 4.6.7.8.1.1
Parent bin: Amino acid metabolism > amino acid degradation > branched-chain amino acids > acyl-CoA dehydrogenase oxidation > ETF electron transfer flavoprotein heterodimer

Genes assigned to this bin (1):
- ETFALPHA (electron transfer flavoprotein alpha)
